Methionine Metabolism in Mesorhizobium australicum B5P
Subsystem of EMBL GEMs Mesorhizobium australicum B5P, a genome-scale metabolic model of Mesorhizobium australicum B5P. It holds 19 reactions and 15 genes.
The model file names no subsystems; reactions are grouped by the subsystem or pathway that their identifiers have in BiGG, VMH, KEGG or MetaCyc, so a group may be only a fragment of its pathway.

reaction | equation | compartment | EC | gene rule | PMID
HSERTA: Homoserine O trans acetylase | Acetyl-CoA + L-Homoserine ⇌ CoA + O Acetyl L homoserine | cytosol | 2.3.1.31 | WP_085464986.1 or WP_085466880.1 | -
AHSERL2: O acetylhomoserine  thiol  lyase | Hydrogen sulfide + O Acetyl L homoserine → Acetate + H+ + L-Homocysteine | cytosol | 2.5.1.49 | WP_085464986.1 | -
AHCi: Adenosylhomocysteinase | S-Adenosyl-L-homocysteine + H2O ⇌ Adenosine + L-Homocysteine | cytosol | 3.3.1.1 | WP_085462960.1 | -
METS: Methionine synthase | 5-Methyltetrahydrofolate + L-Homocysteine → H+ + L-Methionine + 5,6,7,8-Tetrahydrofolate | cytosol | 2.1.1.13 | WP_085463049.1 or WP_085465788.1 or WP_085467102.1 | -
METAT: Methionine adenosyltransferase | ATP + H2O + L-Methionine → S-Adenosyl-L-methionine + Phosphate + Diphosphate | cytosol | 2.5.1.6 | WP_085463660.1 | -
CYTOM: Cytosine 5 methyltransferase | S-Adenosyl-L-methionine + Cytosine ⇌ S-Adenosyl-L-homocysteine + H+ + 5-Methylcytosine | cytosol | 2.1.1.37 | - | -
AHCYSNS: S-adenosylhomocysteine nucleosidase | S-Adenosyl-L-homocysteine + H2O → Adenine + S-Ribosyl-L-homocysteine | cytosol | 3.2.2.9 | WP_085464313.1 | -
METGL: Methionine g lyase | H2O + L-Methionine → 2-Oxobutanoate + Ammonium + Methanethiol | cytosol | 4.4.1.11 | WP_085466643.1 | -
METOX1s: Methionine oxidation (spontaneous) | Hydrogen peroxide + L-Methionine → H2O + L-Methionine Sulfoxide | cytosol | - | none (spontaneous) | -
METSOXR1: L-methionine-S-oxide reductase | L-Methionine Sulfoxide + Reduced thioredoxin → H2O + L-Methionine + Oxidized thioredoxin | cytosol | 1.8.4.14 | (WP_085462966.1 and WP_085463747.1) or (WP_085462987.1 and WP_085463747.1) | -
METOX2s: Methionine oxidation 2 (spontaneous) | Hydrogen peroxide + L-Methionine → H2O + L-methionine-R-sulfoxide | cytosol | - | none (spontaneous) | -
METSOXR2: L-methionine-R-sulfoxide reductase | L-methionine-R-sulfoxide + Reduced thioredoxin → H2O + L-Methionine + Oxidized thioredoxin | cytosol | 1.8.4.14 | (WP_085462966.1 and WP_085467398.1) or (WP_085462987.1 and WP_085467398.1) | -
METS_1: METS | 5-Methyltetrahydrofolate + L-Homocysteine → L-Methionine + 5,6,7,8-Tetrahydrofolate | cytosol | 2.1.1.13 | WP_085467102.1 | -
HSST: Homoserine O-succinyltransferase | L-Homoserine + Succinyl-CoA → CoA + O-Succinyl-L-homoserine | cytosol | 2.3.1.46 | WP_085466880.1 | -
SHSL1: O-succinylhomoserine lyase (L-cysteine) | L-Cysteine + O-Succinyl-L-homoserine → L-Cystathionine + H+ + Succinate | cytosol | 2.5.1.48 | WP_085464986.1 | -
CYSTGL: Cystathionine g lyase | L-Cystathionine + H2O → 2-Oxobutanoate + L-Cysteine + Ammonium | cytosol | 4.4.1.1 | WP_085466643.1 | -
CYSTL: Cystathionine b-lyase | L-Cystathionine + H2O → L-Homocysteine + Ammonium + Pyruvate | cytosol | 4.4.1.8 | WP_085464986.1 or WP_085466615.1 or WP_085467668.1 | -
SHSL2r: O-succinylhomoserine lyase (H2S) | Hydrogen sulfide + O-Succinyl-L-homoserine → H+ + L-Homocysteine + Succinate | cytosol | 2.5.1.48 | WP_085464986.1 | -
SHSL4r: O succinylhomoserine lyase  elimination   reversible | H2O + O-Succinyl-L-homoserine → 2-Oxobutanoate + H+ + Ammonium + Succinate | cytosol | 4.2.99.9 | WP_085466643.1 | -

Genes: WP_085462960.1, WP_085464313.1, WP_085464986.1, WP_085466643.1, WP_085466615.1, WP_085467668.1, WP_085466880.1, WP_085463660.1, WP_085463049.1, WP_085465788.1, WP_085467102.1, WP_085462966.1, WP_085463747.1, WP_085462987.1, WP_085467398.1